Pectobacterium odoriferum JK2.1
===============================

Carbohydrate-active enzymes of this genome, by CAZy family (locus or protein name [GenBank protein]).
Taxonomy ID: 78398
Lineage: cellular organisms; Bacteria; Pseudomonadati; Pseudomonadota; Gammaproteobacteria; Enterobacterales; Pectobacteriaceae; Pectobacterium
Glycoside Hydrolases (GH) in 57 proteins; GlycosylTransferases (GT) in 37 proteins; Polysaccharide Lyases (PL) in 15 proteins; Carbohydrate Esterases (CE) in 5 proteins; Carbohydrate-Binding Modules (CBM) in 9 proteins

GH1
  EO763_02985 (AscB) [QHP79010.1]
  EO763_09475 (AscB) [QHP80144.1]
  EO763_00165 [QHP78514.1]
  EO763_18520 [QHP81715.1]
  EO763_08215 [QHP79919.1]
  EO763_04000 [QHP79183.1]
  EO763_00060 [QHP78494.1]
GH2
  EO763_07805 [QHP79843.1]
GH3
  EO763_17735 [QHP81586.1]
  EO763_14005 (BglX) [QHP80952.1]
  EO763_09215 [QHP80098.1]
GH4
  EO763_09350 [QHP80122.1]
  EO763_16115 [QHP81318.1]
  EO763_22480 [QHP82427.1]
GH5+CBM3
  EO763_09980 [QHP80227.1]
GH8
  EO763_00350 [QHP78543.1]
GH12
  EO763_14225 [QHP80990.1]
GH13
  EO763_09365 [QHP80125.1]
  EO763_14820 (TreC) [QHP82676.1]
GH19
  EO763_13765 (fragment) [QHP82659.1]
GH23
  EO763_19485 [QHP81896.1]
  EO763_12280 [QHP80644.1]
  EO763_05360 (MltC) [QHP79413.1]
  EO763_13950 [QHP80942.1]
  EO763_22200 [QHP82377.1]
  EO763_16280 (MltF) [QHP81351.1]
GH24
  EO763_16995 [QHP81461.1]
  EO763_03175 [QHP79043.1]
  EO763_12365 [QHP80661.1]
GH28
  EO763_15470 [QHP81204.1]
  EO763_05860 [QHP79497.1]
  EO763_06345 [QHP79589.1]
  EO763_18060 [QHP81637.1]
GH32
  EO763_18695 [QHP81746.1]
  EO763_01935 [QHP78818.1]
GH33
  EO763_18810 [QHP81768.1]
GH36
  EO763_03450 [QHP79091.1]
GH42
  EO763_15860 [QHP81274.1]
GH43+CBM91
  EO763_19205 [QHP81843.1]
GH53
  EO763_15855 [QHP81273.1]
GH53+CBM13
  EO763_03970 [QHP79178.1]
GH73
  EO763_08685 (FlgJ) [QHP80000.1]
GH77
  EO763_20695 [QHP82108.1]
GH102
  EO763_05510 [QHP79434.1]
GH103
  EO763_05805 [QHP79487.1]
GH105
  EO763_18735 [QHP81753.1]
  EO763_18080 [QHP81640.1]
GH186
  EO763_09035 [QHP82607.1]
GHnc
  EO763_07710 [QHP79826.1]
  EO763_04975 [QHP79345.1]
  EO763_05045 [QHP82568.1]
  EO763_23340 (fragment) [QHP82874.1]
  EO763_09160 (MltG) [QHP80087.1]
GT1
  EO763_17235 [QHP81502.1]
GT2
  EO763_15675 [QHP81238.1]
  EO763_04785 [QHP79309.1]
  EO763_21555 [QHP82270.1]
  EO763_09040 (MdoH) [QHP80064.1]
  EO763_00360 [QHP78545.1]
  EO763_21540 [QHP82267.1]
  EO763_21605 [QHP82277.1]
GT4
  EO763_07405 [QHP79776.1]
  EO763_04795 [QHP79310.1]
  EO763_04790 [QHP82566.1]
  EO763_07400 [QHP79775.1]
  EO763_21525 [QHP82264.1]
GT5
  EO763_20735 (GlgA) [QHP82116.1]
GT8
  EO763_21530 [QHP82265.1]
GT9
  EO763_21510 (RfaC) [QHP82261.1]
  EO763_21520 (RfaQ) [QHP82263.1]
  EO763_21505 (RfaF) [QHP82260.1]
GT19
  EO763_05710 [QHP79472.1]
GT25
  EO763_21535 [QHP82266.1]
GT26
  EO763_21050 [QHP82175.1]
GT28
  EO763_19055 (MurG) [QHP81813.1]
GT30
  EO763_21595 [QHP82276.1]
GT35
  EO763_20700 [QHP82109.1]
  EO763_20730 [QHP82115.1]
GT41
  EO763_08790 [QHP80021.1]
GT51
  EO763_01690 [QHP78772.1]
  EO763_20500 [QHP82072.1]
  EO763_16600 [QHP81403.1]
GT56
  EO763_21060 [QHP82177.1]
GT81
  EO763_11175 [QHP80437.1]
GT83
  EO763_15660 [QHP81235.1]
GT84+GH189+GH94
  EO763_08530 [QHP79971.1]
GT119
  EO763_06725 (RodA) [QHP79656.1]
  EO763_19060 (FtsW) [QHP81814.1]
GT120
  EO763_21055 [QHP82176.1]
GT121
  EO763_21515 [QHP82262.1]
PL1
  EO763_07850 [QHP79851.1]
  EO763_20355 [QHP82047.1]
  EO763_20345 [QHP82046.1]
  EO763_20340 [QHP82045.1]
  EO763_15475 [QHP81205.1]
PL2
  EO763_11880 [QHP80571.1]
  EO763_10680 [QHP80351.1]
PL3
  EO763_05855 [QHP79496.1]
  EO763_10605 [QHP80340.1]
PL4
  EO763_03680 [QHP82549.1]
PL9
  EO763_22800 [QHP82480.1]
  EO763_12825 [QHP80739.1]
PL22
  EO763_12005 [QHP80595.1]
PL26
  EO763_00680 [QHP78601.1]
PL38
  EO763_01695 [QHP78773.1]
CE8
  EO763_21850 [QHP82318.1]
  EO763_16250 [QHP81345.1]
CE9
  EO763_06870 [QHP82593.1]
CE11
  EO763_19025 [QHP82727.1]
CE12
  EO763_16245 [QHP81344.1]
CBM32
  EO763_03325 [QHP79070.1]
CBM48+GH13
  EO763_20750 (GlgB) [QHP82119.1]
  EO763_20745 (GlgX) [QHP82118.1]
CBM50
  EO763_17965 (NlpD) [QHP81621.1]
CBM50+CBM50
  EO763_19665 (AmiB) [QHP81929.1]
CBM63
  EO763_11040 [QHP80416.1]